Schistosoma spindale
====================

Carbohydrate-active enzymes of this genome, by CAZy family (locus or protein name [GenBank protein]).
Taxonomy ID: 6189
Lineage: cellular organisms; Eukaryota; Opisthokonta; Metazoa; Eumetazoa; Bilateria; Protostomia; Spiralia; Lophotrochozoa; Platyhelminthes; Rhabditophora; Neodermata; Trematoda; Digenea; Strigeidida; Schistosomatoidea; Schistosomatidae; Schistosoma
Glycoside Hydrolases (GH) in 75 proteins; GlycosylTransferases (GT) in 153 proteins; Carbohydrate Esterases (CE) in 2 proteins; Auxiliary Activitys (AA) in 2 proteins; Carbohydrate-Binding Modules (CBM) in 14 proteins

GH2 (1): SSPN1_LOCUS4862 [CAI2730055.1]
GH5 (11): SSPN1_LOCUS6057 (fragment) [CAI2731824.1]; SSPN1_LOCUS6046 (fragment) [CAI2731806.1]; SSPN1_LOCUS6050 [CAI2731810.1]; SSPN1_LOCUS6059 [CAI2731828.1]; SSPN1_LOCUS6057 (fragment) [CAI2731825.1]; SSPN1_LOCUS6046 (fragment) [CAI2731805.1]; SSPN1_LOCUS6059 [CAI2731827.1]; SSPN1_LOCUS6047 (fragment) [CAI2731807.1]; SSPN1_LOCUS6049 [CAI2731809.1]; SSPN1_LOCUS6059 (fragment) [CAI2731829.1]; SSPN1_LOCUS6050 [CAI2731811.1]
GH13 (8): SSPN1_LOCUS5506 [CAI2730996.1]; SSPN1_LOCUS5508 [CAI2731000.1]; SSPN1_LOCUS3269 (fragment) [CAI2727485.1]; SSPN1_LOCUS3160 (fragment) [CAI2727323.1]; SSPN1_LOCUS3269 (fragment) [CAI2727486.1]; SSPN1_LOCUS2776 (fragment) [CAI2726675.1]; SSPN1_LOCUS3269 [CAI2727484.1]; SSPN1_LOCUS3161 (fragment) [CAI2727324.1]
GH13+GH133 (3): SSPN1_LOCUS7524 [CAI2733965.1]; SSPN1_LOCUS7524 [CAI2733963.1]; SSPN1_LOCUS7524 (fragment) [CAI2733964.1]
GH20 (2): SSPN1_LOCUS5563 [CAI2731093.1]; SSPN1_LOCUS7552 [CAI2734011.1]
GH27 (7): SSPN1_LOCUS6137 [CAI2731941.1]; SSPN1_LOCUS6134 [CAI2731938.1]; SSPN1_LOCUS6133 [CAI2731937.1]; SSPN1_LOCUS6138 [CAI2731942.1]; SSPN1_LOCUS6136 [CAI2731940.1]; SSPN1_LOCUS6139 [CAI2731943.1]; SSPN1_LOCUS6135 [CAI2731939.1]
GH29 (3): SSPN1_LOCUS8111 [CAI2734966.1]; SSPN1_LOCUS8111 [CAI2734968.1]; SSPN1_LOCUS8111 [CAI2734967.1]
GH31 (6): SSPN1_LOCUS4111 [CAI2728833.1]; SSPN1_LOCUS4111 [CAI2728834.1]; SSPN1_LOCUS577 [CAI2723285.1]; SSPN1_LOCUS577 [CAI2723284.1]; SSPN1_LOCUS578 [CAI2723286.1]; SSPN1_LOCUS577 [CAI2723283.1]
GH35 (1): SSPN1_LOCUS7924 [CAI2734672.1]
GH38 (4): SSPN1_LOCUS8036 [CAI2734863.1]; SSPN1_LOCUS8032 [CAI2734859.1]; SSPN1_LOCUS5898 [CAI2731592.1]; SSPN1_LOCUS5898 [CAI2731593.1]
GH47 (14): SSPN1_LOCUS4745 (fragment) [CAI2729866.1]; SSPN1_LOCUS4745 [CAI2729865.1]; SSPN1_LOCUS4380 [CAI2729285.1]; SSPN1_LOCUS8708 [CAI2735910.1]; SSPN1_LOCUS8708 [CAI2735912.1]; SSPN1_LOCUS8708 (fragment) [CAI2735913.1]; SSPN1_LOCUS8708 [CAI2735908.1]; SSPN1_LOCUS8708 [CAI2735909.1]; SSPN1_LOCUS4380 (fragment) [CAI2729286.1]; SSPN1_LOCUS8708 (fragment) [CAI2735914.1]; SSPN1_LOCUS8708 [CAI2735911.1]; SSPN1_LOCUS3235 [CAI2727425.1]; SSPN1_LOCUS3235 [CAI2727424.1]; SSPN1_LOCUS3235 (fragment) [CAI2727426.1]
GH63 (3): SSPN1_LOCUS4973 [CAI2730221.1]; SSPN1_LOCUS4973 [CAI2730220.1]; SSPN1_LOCUS4973 (fragment) [CAI2730222.1]
GH84 (3): SSPN1_LOCUS1273 (fragment) [CAI2724429.1]; SSPN1_LOCUS1273 [CAI2724427.1]; SSPN1_LOCUS1273 [CAI2724428.1]
GH85 (1): SSPN1_LOCUS8220 [CAI2735130.1]
GH99 (1): SSPN1_LOCUS6617 [CAI2732593.1]
GH116 (1): SSPN1_LOCUS5218 [CAI2730606.1]
GHnc (2): SSPN1_LOCUS2913 [CAI2726921.1]; SSPN1_LOCUS2913 (fragment) [CAI2726922.1]
GT1 (2): SSPN1_LOCUS2835 (fragment) [CAI2726785.1]; SSPN1_LOCUS2793 (fragment) [CAI2726707.1]
GT2 (3): SSPN1_LOCUS5029 [CAI2730314.1]; SSPN1_LOCUS5029 (fragment) [CAI2730315.1]; SSPN1_LOCUS3272 [CAI2727491.1]
GT3 (2): SSPN1_LOCUS4149 [CAI2728907.1]; SSPN1_LOCUS4149 (fragment) [CAI2728908.1]
GT4 (6): SSPN1_LOCUS4379 (fragment) [CAI2729283.1]; SSPN1_LOCUS4377 [CAI2729279.1]; SSPN1_LOCUS3863 [CAI2728464.1]; SSPN1_LOCUS2601 [CAI2726407.1]; SSPN1_LOCUS747 [CAI2723536.1]; SSPN1_LOCUS747 (fragment) [CAI2723537.1]
GT7 (13): SSPN1_LOCUS5229 [CAI2730617.1]; SSPN1_LOCUS8138 [CAI2735002.1]; SSPN1_LOCUS4978 [CAI2730228.1]; SSPN1_LOCUS5336 [CAI2730768.1]; SSPN1_LOCUS7308 [CAI2733605.1]; SSPN1_LOCUS5338 (fragment) [CAI2730770.1]; SSPN1_LOCUS8138 [CAI2735001.1]; SSPN1_LOCUS5337 (fragment) [CAI2730769.1]; SSPN1_LOCUS8974 [CAI2736355.1]; SSPN1_LOCUS7990 [CAI2734801.1]; SSPN1_LOCUS5342 [CAI2730774.1]; SSPN1_LOCUS5134 [CAI2730463.1]; SSPN1_LOCUS134 (fragment) [CAI2722585.1]
GT8 (9): SSPN1_LOCUS7934 [CAI2734682.1]; SSPN1_LOCUS1594 (fragment) [CAI2724904.1]; SSPN1_LOCUS2246 [CAI2725868.1]; SSPN1_LOCUS6073 (fragment) [CAI2731848.1]; SSPN1_LOCUS6070 [CAI2731844.1]; SSPN1_LOCUS5808 [CAI2731473.1]; SSPN1_LOCUS6072 (fragment) [CAI2731846.1]; SSPN1_LOCUS6063 (fragment) [CAI2731833.1]; SSPN1_LOCUS6072 (fragment) [CAI2731847.1]
GT8+GT49 (1): SSPN1_LOCUS2836 [CAI2726786.1]
GT10 (12): SSPN1_LOCUS7263 (fragment) [CAI2733547.1]; SSPN1_LOCUS7260 [CAI2733544.1]; SSPN1_LOCUS4657 [CAI2729718.1]; SSPN1_LOCUS8474 (fragment) [CAI2735498.1]; SSPN1_LOCUS7261 [CAI2733545.1]; SSPN1_LOCUS8277 [CAI2735222.1]; SSPN1_LOCUS8477 (fragment) [CAI2735501.1]; SSPN1_LOCUS8473 [CAI2735497.1]; SSPN1_LOCUS8569 [CAI2735637.1]; SSPN1_LOCUS7262 (fragment) [CAI2733546.1]; SSPN1_LOCUS8475 [CAI2735499.1]; SSPN1_LOCUS798 [CAI2723622.1]
GT10+GT10 (1): SSPN1_LOCUS8476 [CAI2735500.1]
GT13 (1): SSPN1_LOCUS3769 [CAI2728304.1]
GT14 (14): SSPN1_LOCUS7947 [CAI2734701.1]; SSPN1_LOCUS7947 [CAI2734700.1]; SSPN1_LOCUS7947 [CAI2734702.1]; SSPN1_LOCUS1248 [CAI2724374.1]; SSPN1_LOCUS1083 [CAI2724089.1]; SSPN1_LOCUS1249 (fragment) [CAI2724375.1]; SSPN1_LOCUS1109 [CAI2724135.1]; SSPN1_LOCUS1109 [CAI2724134.1]; SSPN1_LOCUS1108 [CAI2724132.1]; SSPN1_LOCUS1109 [CAI2724136.1]; SSPN1_LOCUS1250 [CAI2724376.1]; SSPN1_LOCUS1109 [CAI2724133.1]; SSPN1_LOCUS1105 [CAI2724125.1]; SSPN1_LOCUS1100 [CAI2724120.1]
GT16 (3): SSPN1_LOCUS4736 [CAI2729845.1]; SSPN1_LOCUS4736 (fragment) [CAI2729847.1]; SSPN1_LOCUS4736 [CAI2729846.1]
GT18 (2): SSPN1_LOCUS1937 [CAI2725426.1]; SSPN1_LOCUS1940 [CAI2725429.1]
GT21 (2): SSPN1_LOCUS5204 [CAI2730570.1]; SSPN1_LOCUS8843 [CAI2736139.1]
GT22 (8): SSPN1_LOCUS7810 (fragment) [CAI2734510.1]; SSPN1_LOCUS3363 (fragment) [CAI2727613.1]; SSPN1_LOCUS9231 [CAI2736796.1]; SSPN1_LOCUS7810 [CAI2734509.1]; SSPN1_LOCUS7810 (fragment) [CAI2734511.1]; SSPN1_LOCUS3363 [CAI2727612.1]; SSPN1_LOCUS3363 (fragment) [CAI2727611.1]; SSPN1_LOCUS2716 (fragment) [CAI2726577.1]
GT23 (3): SSPN1_LOCUS3349 [CAI2727593.1]; SSPN1_LOCUS3332 (fragment) [CAI2727566.1]; SSPN1_LOCUS3179 [CAI2727351.1]
GT24 (1): SSPN1_LOCUS2334 [CAI2725984.1]
GT25 (1): SSPN1_LOCUS8670 [CAI2735823.1]
GT27 (9): SSPN1_LOCUS7334 [CAI2733646.1]; SSPN1_LOCUS5411 (fragment) [CAI2730865.1]; SSPN1_LOCUS5411 [CAI2730863.1]; SSPN1_LOCUS7618 (fragment) [CAI2734111.1]; SSPN1_LOCUS7334 (fragment) [CAI2733647.1]; SSPN1_LOCUS7327 (fragment) [CAI2733637.1]; SSPN1_LOCUS7334 [CAI2733645.1]; SSPN1_LOCUS5411 (fragment) [CAI2730864.1]; SSPN1_LOCUS2187 [CAI2725792.1]
GT27+CBM13 (5): SSPN1_LOCUS7334 [CAI2733644.1]; SSPN1_LOCUS2017 [CAI2725551.1]; SSPN1_LOCUS2018 [CAI2725553.1]; SSPN1_LOCUS2016 [CAI2725550.1]; SSPN1_LOCUS2017 [CAI2725552.1]
GT31 (12): SSPN1_LOCUS7340 [CAI2733657.1]; SSPN1_LOCUS8570 (fragment) [CAI2735638.1]; SSPN1_LOCUS4772 (fragment) [CAI2729902.1]; SSPN1_LOCUS8572 [CAI2735640.1]; SSPN1_LOCUS8571 (fragment) [CAI2735639.1]; SSPN1_LOCUS4787 (fragment) [CAI2729927.1]; SSPN1_LOCUS4576 (fragment) [CAI2729582.1]; SSPN1_LOCUS8573 (fragment) [CAI2735641.1]; SSPN1_LOCUS1894 (fragment) [CAI2725355.1]; SSPN1_LOCUS688 [CAI2723440.1]; SSPN1_LOCUS3073 [CAI2727185.1]; SSPN1_LOCUS687 [CAI2723439.1]
GT33 (1): SSPN1_LOCUS8521 [CAI2735566.1]
GT35 (6): SSPN1_LOCUS8352 (fragment) [CAI2735329.1]; SSPN1_LOCUS8351 (fragment) [CAI2735327.1]; SSPN1_LOCUS8352 [CAI2735328.1]; SSPN1_LOCUS8352 (fragment) [CAI2735330.1]; SSPN1_LOCUS8351 [CAI2735325.1]; SSPN1_LOCUS8351 (fragment) [CAI2735326.1]
GT41 (7): SSPN1_LOCUS2596 [CAI2726399.1]; SSPN1_LOCUS2596 [CAI2726397.1]; SSPN1_LOCUS2596 [CAI2726401.1]; SSPN1_LOCUS2596 [CAI2726396.1]; SSPN1_LOCUS2596 [CAI2726398.1]; SSPN1_LOCUS2596 (fragment) [CAI2726402.1]; SSPN1_LOCUS2596 [CAI2726400.1]
GT43 (1): SSPN1_LOCUS1467 (fragment) [CAI2724718.1]
GT47+GT64 (7): SSPN1_LOCUS3024 [CAI2727128.1]; SSPN1_LOCUS1766 [CAI2725155.1]; SSPN1_LOCUS1766 [CAI2725157.1]; SSPN1_LOCUS831 [CAI2723675.1]; SSPN1_LOCUS831 [CAI2723676.1]; SSPN1_LOCUS1766 [CAI2725156.1]; SSPN1_LOCUS831 (fragment) [CAI2723677.1]
GT50 (1): SSPN1_LOCUS2946 [CAI2726966.1]
GT57 (2): SSPN1_LOCUS5372 [CAI2730811.1]; SSPN1_LOCUS2993 [CAI2727065.1]
GT58 (1): SSPN1_LOCUS3865 [CAI2728466.1]
GT61 (1): SSPN1_LOCUS6996 (fragment) [CAI2733171.1]
GT65 (1): SSPN1_LOCUS2541 [CAI2726309.1]
GT66 (2): SSPN1_LOCUS6246 [CAI2732070.1]; SSPN1_LOCUS2156 [CAI2725755.1]
GT68 (1): SSPN1_LOCUS2139 [CAI2725730.1]
GT76 (1): SSPN1_LOCUS4366 [CAI2729263.1]
GT98 (1): SSPN1_LOCUS237 [CAI2722724.1]
GT105 (1): SSPN1_LOCUS7910 [CAI2734644.1]
GTnc (1): SSPN1_LOCUS8655 [CAI2735790.1]
CE9 (1): SSPN1_LOCUS1474 [CAI2724729.1]
CEnc (1): SSPN1_LOCUS7132 [CAI2733354.1]
AA3 (2): SSPN1_LOCUS7462 [CAI2733863.1]; SSPN1_LOCUS9051 [CAI2736522.1]
CBM21 (3): SSPN1_LOCUS4301 [CAI2729169.1]; SSPN1_LOCUS8664 [CAI2735808.1]; SSPN1_LOCUS2333 [CAI2725983.1]
CBM48 (2): SSPN1_LOCUS8263 [CAI2735199.1]; SSPN1_LOCUS188 [CAI2722661.1]
CBM48+GH13 (1): SSPN1_LOCUS632 [CAI2723355.1]
CBM50 (2): SSPN1_LOCUS6764 [CAI2732820.1]; SSPN1_LOCUS6764 [CAI2732819.1]
CBM57 (1): SSPN1_LOCUS1377 [CAI2724587.1]